# Protein modification

Organism: Allium sativum
Source: MapMan bin assignment (PLAZA 5.0)

Protein modification > glycosylation (127):
Asa0G00021, Asa0G00082, Asa0G00195, Asa0G00196, Asa0G01342, Asa0G01629, Asa0G02462, Asa0G03168, Asa0G04102, Asa0G04151, Asa0G05198, Asa0G05316, Asa1G02098, Asa1G02201, Asa1G02269, Asa1G02873, Asa1G03614, Asa1G03616, Asa1G03625, Asa1G03628, Asa1G03630, Asa1G04222, Asa1G04259, Asa1G04544, Asa1G04915,
Asa2G00135, Asa2G00407, Asa2G00435, Asa2G01399, Asa2G01451, Asa2G02789, Asa2G03726, Asa2G06593, Asa2G06752, Asa3G00997, Asa3G01140, Asa3G01523, Asa3G01847, Asa3G02589, Asa3G03479, Asa3G03886, Asa3G03950, Asa3G04036, Asa3G04386, Asa3G04608, Asa4G00206, Asa4G00249, Asa4G00460, Asa4G01132, Asa4G01710,
Asa4G02486, Asa4G02723, Asa4G02725, Asa4G02756, Asa4G02759, Asa4G02775, Asa4G02849, Asa4G03032, Asa4G03094, Asa4G03288, Asa4G03289, Asa4G03394, Asa4G03750, Asa4G04263, Asa4G04592, Asa4G05230, Asa4G06114, Asa5G00758, Asa5G01915, Asa5G01916, Asa5G02411, Asa5G02889, Asa5G02895, Asa5G03243, Asa5G03330,
Asa5G04199, Asa5G04361, Asa5G04381, Asa5G04580, Asa5G05162, Asa5G05174, Asa6G00603, Asa6G01038, Asa6G01321, Asa6G01550, Asa6G01687, Asa6G01756, Asa6G01975, Asa6G02535, Asa6G02536, Asa6G03241, Asa6G03337, Asa6G03387, Asa6G03414, Asa6G03787, Asa6G04033, Asa6G04264, Asa6G04406, Asa6G05326, Asa6G05340,
Asa6G06369, Asa6G06666, Asa6G06730, Asa7G00042, Asa7G00763, Asa7G00764, Asa7G03128, Asa7G03451, Asa7G03832, Asa7G06639, Asa7G07115, Asa7G07234, Asa7G07266, Asa7G07459, Asa8G00078, Asa8G00403, Asa8G01439, Asa8G01468, Asa8G01944, Asa8G02064, Asa8G02191, Asa8G02317, Asa8G02438, Asa8G02439, Asa8G02726,
Asa8G03102, Asa8G03831

Protein modification > methylation (7):
Asa2G02356, Asa2G05395, Asa2G06998, Asa3G01890, Asa3G03414, Asa8G00405, Asa8G04797

Protein modification > targeting peptide maturation (61):
- Asa2G04492
- Asa5G01844
- Asa4G04891
- Asa2G01979
- Asa6G01726
- Asa5G05945
- Asa3G01824
- Asa6G01428
- Asa7G06087
- Asa3G03049
- Asa5G06002
- Asa1G01911
- Asa6G05523
- Asa3G01421
- Asa5G02488
- Asa7G00103
- Asa7G02713
- Asa0G05541
- Asa0G01920
- Asa6G03831
- Asa6G01724
- Asa8G04374
- Asa6G01430
- Asa1G00256
- Asa3G00310
- Asa7G02437
- Asa1G00184
- Asa5G04494
- Asa4G04861
- Asa7G02674
- Asa7G07407
- Asa8G02182
- Asa2G04390
- Asa3G00269
- Asa4G04896
- Asa8G04059
- Asa8G06194
- Asa2G04203
- Asa4G04895
- Asa5G05982
- Asa6G01734
- Asa2G06743
- Asa7G03765
- Asa7G00417
- Asa4G05932
- Asa2G02619
- Asa4G03554
- Asa6G05212
- Asa7G03402
- Asa2G01310
- Asa7G02436
- Asa2G01977
- Asa5G04651
- Asa5G05972
- Asa7G06118
- Asa1G02956
- Asa4G00423
- Asa3G02940
- Asa6G00234
- Asa7G03658
- Asa5G04711

Protein modification > cysteine disulfide formation (22):
- Asa0G05803
- Asa1G01499
- Asa5G02731
- Asa8G05291
- Asa4G00250
- Asa7G02620
- Asa7G00971
- Asa5G01279
- Asa3G02193
- Asa6G05934
- Asa1G00409
- Asa8G02165
- Asa3G02187
- Asa4G01221
- Asa6G03652
- Asa5G01280
- Asa4G00440
- Asa5G01278
- Asa6G05034
- Asa8G05485
- Asa1G00912
- Asa4G02823

Protein modification > protein folding (95):
- Asa0G00976
- Asa0G00977
- Asa0G01011
- Asa0G01515
- Asa0G02824
- Asa0G03256
- Asa0G04409
- Asa0G05130
- Asa1G00249
- Asa1G01868
- Asa1G02263
- Asa1G02264
- Asa1G04415
- Asa2G00213
- Asa2G00708
- Asa2G01261
- Asa2G01585
- Asa2G02405
- Asa2G02742
- Asa2G04099
- Asa2G05235
- Asa2G06181
- Asa2G06339
- Asa2G06388
- Asa2G06881
- Asa2G06959
- Asa2G06960
- Asa3G00948
- Asa3G01308
- Asa3G01309
- Asa3G04025
- Asa4G00449
- Asa4G00500
- Asa4G01063
- Asa4G01101
- Asa4G01423
- Asa4G02445
- Asa4G02448
- Asa4G04692
- Asa4G05073
- Asa4G05074
- Asa4G05075
- Asa4G05080
- Asa4G05568
- Asa4G05894
- Asa4G05907
- Asa4G06380
- Asa5G01938
- Asa5G01939
- Asa5G01942
- Asa5G02898
- Asa5G02964
- Asa5G03680
- Asa5G04623
- Asa5G05042
- Asa5G05408
- Asa6G00777
- Asa6G01674
- Asa6G01895
- Asa6G01902
- Asa6G03095
- Asa6G03542
- Asa6G04318
- Asa6G04477
- Asa6G05103
- Asa6G06608
- Asa7G00190
- Asa7G02710
- Asa7G02711
- Asa7G02908
- Asa7G02910
- Asa7G03279
- Asa7G03992
- Asa7G04405
- Asa7G05019
- Asa7G05323
- Asa7G06389
- Asa7G06467
- Asa7G06469
- Asa7G06841
- Asa7G07030
- Asa7G07057
- Asa7G07058
- Asa7G07331
- Asa8G00364
- Asa8G00929
- Asa8G00932
- Asa8G00937
- Asa8G02219
- Asa8G03535
- Asa8G04257
- Asa8G04746
- Asa8G05600
- Asa8G05785
- Asa8G05799

Protein modification > acetylation (12):
- Asa7G05445
- Asa6G05085
- Asa7G00391
- Asa2G01198
- Asa6G05356
- Asa7G00390
- Asa2G01199
- Asa0G03849
- Asa5G01654
- Asa5G02205
- Asa4G02963
- Asa5G02199

Protein modification > lipidation (42):
Asa0G00547, Asa0G03174, Asa0G03948, Asa0G04844, Asa1G00486, Asa1G00697, Asa1G00854, Asa2G03061, Asa2G03209, Asa2G03838, Asa2G03842, Asa2G04579, Asa2G05301, Asa2G05302, Asa2G06953, Asa2G06954, Asa3G00918, Asa3G03379, Asa4G01258, Asa4G02567, Asa4G02569, Asa4G03278, Asa4G04149, Asa4G04575, Asa5G01349,
Asa5G02657, Asa6G01367, Asa6G02533, Asa6G05073, Asa6G05074, Asa7G00609, Asa7G01942, Asa7G03906, Asa7G03908, Asa7G04956, Asa8G02331, Asa8G02333, Asa8G03234, Asa8G04613, Asa8G04828, Asa8G04829, Asa8G06028

Protein modification > phosphorylation (1088):
Asa0G00061, Asa0G00093, Asa0G00131, Asa0G00344, Asa0G00615, Asa0G00623, Asa0G00992, Asa0G01063, Asa0G01148, Asa0G01171, Asa0G01202, Asa0G01241, Asa0G01247, Asa0G01389, Asa0G01403, Asa0G01526, Asa0G01592, Asa0G01608, Asa0G01626, Asa0G01674, Asa0G01744, Asa0G01862, Asa0G01880, Asa0G01944, Asa0G01949,
Asa0G02200, Asa0G02246, Asa0G02289, Asa0G02319, Asa0G02357, Asa0G02366, Asa0G02380, Asa0G02395, Asa0G02495, Asa0G02563, Asa0G02564, Asa0G02664, Asa0G02728, Asa0G02814, Asa0G02849, Asa0G02993, Asa0G03082, Asa0G03127, Asa0G03358, Asa0G03374, Asa0G03413, Asa0G03436, Asa0G03506, Asa0G03524, Asa0G03970,
Asa0G04002, Asa0G04153, Asa0G04161, Asa0G04185, Asa0G04244, Asa0G04245, Asa0G04334, Asa0G04635, Asa0G04768, Asa0G05044, Asa0G05382, Asa0G05385, Asa0G05451, Asa0G05452, Asa0G05573, Asa0G05645, Asa0G05685, Asa1G00063, Asa1G00099, Asa1G00142, Asa1G00263, Asa1G00290, Asa1G00326, Asa1G00356, Asa1G00452,
Asa1G00720, Asa1G00756, Asa1G00857, Asa1G00871, Asa1G00872, Asa1G00913, Asa1G01024, Asa1G01028, Asa1G01107, Asa1G01255, Asa1G01399, Asa1G01436, Asa1G01473, Asa1G01502, Asa1G01569, Asa1G01578, Asa1G01657, Asa1G01691, Asa1G01705, Asa1G01977, Asa1G02081, Asa1G02168, Asa1G02188, Asa1G02214, Asa1G02243,
Asa1G02355, Asa1G02356, Asa1G02364, Asa1G02365, Asa1G02497, Asa1G02498, Asa1G02511, Asa1G02532, Asa1G02642, Asa1G02664, Asa1G02692, Asa1G02886, Asa1G02999, Asa1G03091, Asa1G03120, Asa1G03134, Asa1G03137, Asa1G03274, Asa1G03306, Asa1G03309, Asa1G03471, Asa1G03530, Asa1G03842, Asa1G03857, Asa1G03861,
Asa1G03865, Asa1G04009, Asa1G04052, Asa1G04099, Asa1G04108, Asa1G04134, Asa1G04192, Asa1G04194, Asa1G04239, Asa1G04265, Asa1G04301, Asa1G04340, Asa1G04341, Asa1G04526, Asa1G04549, Asa1G04687, Asa1G04711, Asa1G04823, Asa1G04825, Asa1G04853, Asa1G04898, Asa2G00007, Asa2G00012, Asa2G00088, Asa2G00246,
Asa2G00255, Asa2G00286, Asa2G00362, Asa2G00363, Asa2G00404, Asa2G00507, Asa2G00570, Asa2G00717, Asa2G00745, Asa2G00752, Asa2G00765, Asa2G00776, Asa2G00785, Asa2G00875, Asa2G01011, Asa2G01014, Asa2G01060, Asa2G01123, Asa2G01239, Asa2G01387, Asa2G01494, Asa2G01532, Asa2G01548, Asa2G01600, Asa2G01609,
Asa2G01694, Asa2G01794, Asa2G01885, Asa2G01934, Asa2G02053, Asa2G02070, Asa2G02104, Asa2G02236, Asa2G02306, Asa2G02328, Asa2G02333, Asa2G02369, Asa2G02615, Asa2G02621, Asa2G02622, Asa2G02632, Asa2G02683, Asa2G02728, Asa2G02828, Asa2G02852, Asa2G02886, Asa2G02966, Asa2G02978, Asa2G02981, Asa2G03054,
Asa2G03055, Asa2G03084, Asa2G03158, Asa2G03182, Asa2G03220, Asa2G03228, Asa2G03230, Asa2G03231, Asa2G03268, Asa2G03283, Asa2G03423, Asa2G03429, Asa2G03437, Asa2G03439, Asa2G03558, Asa2G03606, Asa2G03608, Asa2G03613, Asa2G03658, Asa2G03787, Asa2G03790, Asa2G03798, Asa2G03848, Asa2G03863, Asa2G03939,
Asa2G03943, Asa2G03946, Asa2G03967, Asa2G03974, Asa2G03988, Asa2G04008, Asa2G04010, Asa2G04092, Asa2G04103, Asa2G04133, Asa2G04149, Asa2G04150, Asa2G04177, Asa2G04246, Asa2G04265, Asa2G04276, Asa2G04305, Asa2G04356, Asa2G04401, Asa2G04414, Asa2G04416, Asa2G04419, Asa2G04433, Asa2G04457, Asa2G04488,
Asa2G04560, Asa2G04637, Asa2G04647, Asa2G04689, Asa2G04766, Asa2G04769, Asa2G04838, Asa2G04896, Asa2G04936, Asa2G05188, Asa2G05190, Asa2G05300, Asa2G05369, Asa2G05393, Asa2G05409, Asa2G05435, Asa2G05504, Asa2G05512, Asa2G05524, Asa2G05526, Asa2G05535, Asa2G05546, Asa2G05666, Asa2G05834, Asa2G05839,
Asa2G05923, Asa2G05950, Asa2G05955, Asa2G05958, Asa2G05959, Asa2G05965, Asa2G05966, Asa2G05967, Asa2G05992, Asa2G06246, Asa2G06260, Asa2G06272, Asa2G06283, Asa2G06390, Asa2G06391, Asa2G06424, Asa2G06513, Asa2G06699, Asa2G06700, Asa2G06809, Asa2G06823, Asa2G06836, Asa2G06938, Asa2G07039, Asa2G07054,
Asa2G07062, Asa2G07073, Asa2G07107, Asa2G07154, Asa2G07156, Asa2G07188, Asa2G07191, Asa2G07234, Asa2G07248, Asa2G07252, Asa2G07253, Asa2G07284, Asa2G07285, Asa2G07286, Asa2G07291, Asa2G07296, Asa2G07297, Asa2G07299, Asa2G07302, Asa2G07312, Asa2G07313, Asa2G07316, Asa2G07368, Asa2G07458, Asa2G07482,
Asa2G07487, Asa2G07502, Asa3G00057, Asa3G00146, Asa3G00174, Asa3G00200, Asa3G00252, Asa3G00266, Asa3G00288, Asa3G00431, Asa3G00468, Asa3G00476, Asa3G00477, Asa3G00478, Asa3G00480, Asa3G00727, Asa3G00788, Asa3G00915, Asa3G00944, Asa3G00978, Asa3G00991, Asa3G01168, Asa3G01249, Asa3G01261, Asa3G01333,
Asa3G01334, Asa3G01374, Asa3G01412, Asa3G01429, Asa3G01435, Asa3G01554, Asa3G01555, Asa3G01577, Asa3G01579, Asa3G01738, Asa3G01911, Asa3G02093, Asa3G02097, Asa3G02149, Asa3G02369, Asa3G02382, Asa3G02391, Asa3G02433, Asa3G02469, Asa3G02479, Asa3G02576, Asa3G02577, Asa3G02641, Asa3G02824, Asa3G02867,
Asa3G02870, Asa3G02876, Asa3G02882, Asa3G02923, Asa3G02970, Asa3G02973, Asa3G03014, Asa3G03113, Asa3G03155, Asa3G03156, Asa3G03186, Asa3G03187, Asa3G03369, Asa3G03374, Asa3G03407, Asa3G03502, Asa3G03543, Asa3G03550, Asa3G03551, Asa3G03570, Asa3G03582, Asa3G03630, Asa3G03647, Asa3G03669, Asa3G03857,
Asa3G03923, Asa3G03957, Asa3G04019, Asa3G04075, Asa3G04168, Asa3G04180, Asa3G04199, Asa3G04227, Asa3G04261, Asa3G04263, Asa3G04339, Asa3G04440, Asa3G04441, Asa3G04519, Asa3G04544, Asa3G04653, Asa3G04682, Asa3G04684, Asa3G04742, Asa3G04744, Asa3G04746, Asa3G04748, Asa3G04764, Asa3G04799, Asa3G04826,
Asa3G04866, Asa3G04877, Asa3G04878, Asa3G04896, Asa3G04907, Asa3G04927, Asa3G04987, Asa3G05023, Asa3G05107, Asa4G00156, Asa4G00192, Asa4G00204, Asa4G00207, Asa4G00245, Asa4G00286, Asa4G00287, Asa4G00366, Asa4G00467, Asa4G00608, Asa4G00632, Asa4G00711, Asa4G00717, Asa4G00766, Asa4G00778, Asa4G00781,
Asa4G00798, Asa4G00840, Asa4G00871, Asa4G00993, Asa4G01047, Asa4G01055, Asa4G01097, Asa4G01102, Asa4G01240, Asa4G01243, Asa4G01532, Asa4G01572, Asa4G01580, Asa4G01592, Asa4G01602, Asa4G01634, Asa4G01724, Asa4G01781, Asa4G01940, Asa4G01972, Asa4G02052, Asa4G02127, Asa4G02140, Asa4G02189, Asa4G02193,
Asa4G02195, Asa4G02198, Asa4G02248, Asa4G02281, Asa4G02295, Asa4G02396, Asa4G02470, Asa4G02479, Asa4G02562, Asa4G02628, Asa4G02644, Asa4G02734, Asa4G02786, Asa4G02787, Asa4G02821, Asa4G02866, Asa4G02887, Asa4G02905, Asa4G03097, Asa4G03173, Asa4G03178, Asa4G03226, Asa4G03248, Asa4G03284, Asa4G03340,
Asa4G03392, Asa4G03406, Asa4G03416, Asa4G03493, Asa4G03577, Asa4G03786, Asa4G04008, Asa4G04102, Asa4G04103, Asa4G04113, Asa4G04163, Asa4G04175, Asa4G04176, Asa4G04186, Asa4G04195, Asa4G04269, Asa4G04270, Asa4G04436, Asa4G04507, Asa4G04521, Asa4G04856, Asa4G04875, Asa4G04908, Asa4G05015, Asa4G05033,
Asa4G05069, Asa4G05081, Asa4G05188, Asa4G05197, Asa4G05495, Asa4G05511, Asa4G05594, Asa4G05599, Asa4G05690, Asa4G05761, Asa4G05818, Asa4G05835, Asa4G05870, Asa4G05875, Asa4G05967, Asa4G06121, Asa4G06133, Asa4G06383, Asa4G06413, Asa4G06454, Asa4G06473, Asa5G00075, Asa5G00125, Asa5G00132, Asa5G00141,
Asa5G00161, Asa5G00180, Asa5G00182, Asa5G00187, Asa5G00189, Asa5G00272, Asa5G00273, Asa5G00500, Asa5G00608, Asa5G00662, Asa5G00959, Asa5G00985, Asa5G00990, Asa5G01113, Asa5G01135, Asa5G01182, Asa5G01242, Asa5G01300, Asa5G01338, Asa5G01339, Asa5G01357, Asa5G01397, Asa5G01398, Asa5G01459, Asa5G01482,
Asa5G01664, Asa5G01753, Asa5G01795, Asa5G01868, Asa5G01906, Asa5G02075, Asa5G02155, Asa5G02389, Asa5G02607, Asa5G02639, Asa5G02678, Asa5G02757, Asa5G02780, Asa5G02925, Asa5G02935, Asa5G02947, Asa5G02958, Asa5G02976, Asa5G03012, Asa5G03034, Asa5G03171, Asa5G03499, Asa5G03542, Asa5G03632, Asa5G03634,
Asa5G03708, Asa5G03918, Asa5G03972, Asa5G04001, Asa5G04062, Asa5G04091, Asa5G04117, Asa5G04205, Asa5G04259, Asa5G04307, Asa5G04347, Asa5G04358, Asa5G04412, Asa5G04467, Asa5G04549, Asa5G04550, Asa5G04572, Asa5G04600, Asa5G04632, Asa5G04635, Asa5G04706, Asa5G04737, Asa5G04820, Asa5G04821, Asa5G04912,
Asa5G05006, Asa5G05023, Asa5G05051, Asa5G05196, Asa5G05285, Asa5G05481, Asa5G05486, Asa5G05539, Asa5G05598, Asa5G05621, Asa5G05730, Asa5G05735, Asa5G05890, Asa5G05911, Asa5G05914, Asa5G05923, Asa5G05927, Asa5G05943, Asa5G05947, Asa5G05975, Asa5G05993, Asa5G06051, Asa5G06119, Asa6G00033, Asa6G00037,
Asa6G00061, Asa6G00432, Asa6G00528, Asa6G00534, Asa6G00571, Asa6G00682, Asa6G00685, Asa6G00701, Asa6G00766, Asa6G00935, Asa6G01064, Asa6G01115, Asa6G01259, Asa6G01365, Asa6G01366, Asa6G01374, Asa6G01414, Asa6G01578, Asa6G01661, Asa6G01703, Asa6G01761, Asa6G01762, Asa6G01779, Asa6G01791, Asa6G01909,
Asa6G01912, Asa6G01988, Asa6G02036, Asa6G02097, Asa6G02122, Asa6G02220, Asa6G02265, Asa6G02400, Asa6G02401, Asa6G02581, Asa6G02740, Asa6G02819, Asa6G02821, Asa6G02830, Asa6G02901, Asa6G03016, Asa6G03085, Asa6G03088, Asa6G03134, Asa6G03150, Asa6G03162, Asa6G03189, Asa6G03260, Asa6G03274, Asa6G03300,
Asa6G03353, Asa6G03377, Asa6G03378, Asa6G03565, Asa6G03575, Asa6G03628, Asa6G03654, Asa6G03687, Asa6G03746, Asa6G03772, Asa6G03773, Asa6G03793, Asa6G03826, Asa6G03838, Asa6G03841, Asa6G03845, Asa6G03923, Asa6G03963, Asa6G03970, Asa6G04041, Asa6G04347, Asa6G04372, Asa6G04381, Asa6G04383, Asa6G04391,
Asa6G04424, Asa6G04445, Asa6G04503, Asa6G04527, Asa6G04582, Asa6G04621, Asa6G04654, Asa6G04703, Asa6G04926, Asa6G04941, Asa6G04942, Asa6G04958, Asa6G05021, Asa6G05041, Asa6G05072, Asa6G05082, Asa6G05218, Asa6G05417, Asa6G05432, Asa6G05465, Asa6G05504, Asa6G05513, Asa6G05545, Asa6G05623, Asa6G05735,
Asa6G05743, Asa6G05776, Asa6G05802, Asa6G05820, Asa6G05868, Asa6G05919, Asa6G05921, Asa6G06013, Asa6G06049, Asa6G06069, Asa6G06085, Asa6G06122, Asa6G06160, Asa6G06195, Asa6G06204, Asa6G06209, Asa6G06233, Asa6G06251, Asa6G06301, Asa6G06314, Asa6G06323, Asa6G06373, Asa6G06500, Asa6G06539, Asa6G06663,
Asa6G06739, Asa6G06875, Asa6G06878, Asa6G07010, Asa6G07011, Asa6G07131, Asa6G07192, Asa6G07208, Asa7G00123, Asa7G00161, Asa7G00177, Asa7G00203, Asa7G00212, Asa7G00218, Asa7G00231, Asa7G00251, Asa7G00295, Asa7G00336, Asa7G00337, Asa7G00368, Asa7G00383, Asa7G00412, Asa7G00508, Asa7G00547, Asa7G00630,
Asa7G00633, Asa7G00634, Asa7G00642, Asa7G00662, Asa7G00680, Asa7G00681, Asa7G00685, Asa7G00693, Asa7G00751, Asa7G00778, Asa7G00860, Asa7G00887, Asa7G00901, Asa7G00908, Asa7G00926, Asa7G00938, Asa7G01013, Asa7G01016, Asa7G01056, Asa7G01057, Asa7G01250, Asa7G01284, Asa7G01312, Asa7G01366, Asa7G01367,
Asa7G01403, Asa7G01406, Asa7G01448, Asa7G01453, Asa7G01454, Asa7G01465, Asa7G01468, Asa7G01471, Asa7G01473, Asa7G01475, Asa7G01478, Asa7G01489, Asa7G01503, Asa7G01737, Asa7G01785, Asa7G01806, Asa7G01872, Asa7G01878, Asa7G01880, Asa7G01882, Asa7G01883, Asa7G01884, Asa7G01886, Asa7G01887, Asa7G01888,
Asa7G01893, Asa7G02020, Asa7G02022, Asa7G02055, Asa7G02070, Asa7G02071, Asa7G02073, Asa7G02110, Asa7G02124, Asa7G02127, Asa7G02164, Asa7G02296, Asa7G02321, Asa7G02390, Asa7G02393, Asa7G02420, Asa7G02446, Asa7G02453, Asa7G02455, Asa7G02544, Asa7G02592, Asa7G02624, Asa7G02635, Asa7G02637, Asa7G02790,
Asa7G02821, Asa7G02822, Asa7G02836, Asa7G02866, Asa7G02885, Asa7G02907, Asa7G03029, Asa7G03041, Asa7G03085, Asa7G03086, Asa7G03187, Asa7G03319, Asa7G03374, Asa7G03546, Asa7G03608, Asa7G03647, Asa7G03730, Asa7G03986, Asa7G04034, Asa7G04046, Asa7G04073, Asa7G04144, Asa7G04469, Asa7G04737, Asa7G04791,
Asa7G04793, Asa7G04833, Asa7G04848, Asa7G04963, Asa7G04979, Asa7G05010, Asa7G05041, Asa7G05049, Asa7G05319, Asa7G05382, Asa7G05514, Asa7G05541, Asa7G05581, Asa7G05603, Asa7G05618, Asa7G05690, Asa7G05709, Asa7G05749, Asa7G05776, Asa7G05839, Asa7G05897, Asa7G06008, Asa7G06017, Asa7G06032, Asa7G06040,
Asa7G06044, Asa7G06049, Asa7G06149, Asa7G06219, Asa7G06220, Asa7G06221, Asa7G06243, Asa7G06319, Asa7G06376, Asa7G06452, Asa7G06489, Asa7G06491, Asa7G06542, Asa7G06582, Asa7G06584, Asa7G06588, Asa7G06589, Asa7G06596, Asa7G06598, Asa7G06608, Asa7G06609, Asa7G06610, Asa7G06611, Asa7G06618, Asa7G06623,
Asa7G06629, Asa7G06631, Asa7G06672, Asa7G06718, Asa7G06734, Asa7G06840, Asa7G06943, Asa7G06944, Asa7G06956, Asa7G07060, Asa7G07091, Asa7G07312, Asa7G07389, Asa7G07390, Asa7G07397, Asa7G07490, Asa7G07510, Asa7G07542, Asa7G07543, Asa7G07560, Asa7G07588, Asa7G07647, Asa8G00042, Asa8G00114, Asa8G00159,
Asa8G00277, Asa8G00377, Asa8G00383, Asa8G00420, Asa8G00421, Asa8G00578, Asa8G00591, Asa8G00592, Asa8G00603, Asa8G00655, Asa8G00672, Asa8G00798, Asa8G00831, Asa8G00935, Asa8G01009, Asa8G01215, Asa8G01262, Asa8G01276, Asa8G01392, Asa8G01460, Asa8G01465, Asa8G01470, Asa8G01578, Asa8G01626, Asa8G01662,
Asa8G01707, Asa8G01738, Asa8G01832, Asa8G02449, Asa8G02521, Asa8G02525, Asa8G02526, Asa8G02544, Asa8G02593, Asa8G02652, Asa8G02699, Asa8G02733, Asa8G02753, Asa8G02768, Asa8G02938, Asa8G02961, Asa8G03012, Asa8G03248, Asa8G03386, Asa8G03388, Asa8G03453, Asa8G03557, Asa8G03659, Asa8G03772, Asa8G03788,
Asa8G03851, Asa8G03865, Asa8G03922, Asa8G03925, Asa8G03940, Asa8G04067, Asa8G04069, Asa8G04090, Asa8G04168, Asa8G04171, Asa8G04201, Asa8G04218, Asa8G04267, Asa8G04280, Asa8G04401, Asa8G04408, Asa8G04449, Asa8G04477, Asa8G04612, Asa8G04636, Asa8G04638, Asa8G04655, Asa8G04786, Asa8G04792, Asa8G04800,
Asa8G04848, Asa8G04852, Asa8G04901, Asa8G04967, Asa8G04968, Asa8G04975, Asa8G05015, Asa8G05070, Asa8G05104, Asa8G05142, Asa8G05206, Asa8G05209, Asa8G05216, Asa8G05279, Asa8G05392, Asa8G05407, Asa8G05446, Asa8G05509, Asa8G05557, Asa8G05597, Asa8G05601, Asa8G05621, Asa8G05772, Asa8G05786, Asa8G05856,
Asa8G05973, Asa8G05974, Asa8G05977, Asa8G05978, Asa8G05979, Asa8G05990, Asa8G06014, Asa8G06030, Asa8G06031, Asa8G06034, Asa8G06230, Asa8G06231, Asa8G06267

Protein modification > ADP-ribosylation (11):
- Asa0G03472
- Asa2G01264
- Asa2G01607
- Asa3G02705
- Asa3G04475
- Asa4G02825
- Asa4G06345
- Asa5G01316
- Asa6G06753
- Asa7G05625
- Asa8G02241

Protein modification > tyrosine sulfation (2):
Asa2G02119, Asa2G06676

Protein modification > S-nitrosylation (2):
- Asa7G02825
- Asa2G01902

Protein modification > S-glutathionylation (56):
Asa1G01315, Asa7G02262, Asa4G01008, Asa7G04908, Asa3G03944, Asa0G02362, Asa4G01319, Asa7G04900, Asa1G04681, Asa7G04920, Asa7G04911, Asa4G01010, Asa8G00548, Asa8G00549, Asa6G04778, Asa6G01114, Asa4G01316, Asa7G04912, Asa4G01009, Asa0G02361, Asa0G01124, Asa7G02264, Asa2G07152, Asa1G02313, Asa7G02257,
Asa1G01429, Asa7G02265, Asa7G02272, Asa7G02271, Asa7G02261, Asa1G04682, Asa0G02360, Asa6G07085, Asa7G02274, Asa0G02549, Asa8G03640, Asa7G02260, Asa6G02026, Asa7G02269, Asa7G02258, Asa6G00833, Asa8G02192, Asa4G01317, Asa0G03980, Asa4G01007, Asa6G00834, Asa0G04164, Asa6G00831, Asa7G04910, Asa7G02252,
Asa7G04898, Asa7G02259, Asa7G02268, Asa7G04913, Asa5G03414, Asa1G03671

Protein modification > hydroxylation (20):
- Asa6G04427
- Asa3G02009
- Asa6G02442
- Asa0G01895
- Asa3G00068
- Asa6G02920
- Asa8G04311
- Asa5G02747
- Asa5G02746
- Asa6G02440
- Asa5G00525
- Asa6G02450
- Asa4G06240
- Asa6G02921
- Asa6G05358
- Asa2G01105
- Asa6G02453
- Asa6G02452
- Asa4G03369
- Asa1G00867

Identifier: 18
Child terms with annotated genes: Protein modification > glycosylation (127); Protein modification > methylation (7); Protein modification > targeting peptide maturation (61); Protein modification > cysteine disulfide formation (22); Protein modification > protein folding (95); Protein modification > acetylation (12); Protein modification > lipidation (42); Protein modification > phosphorylation (1088); Protein modification > ADP-ribosylation (11); Protein modification > tyrosine sulfation (2); Protein modification > S-nitrosylation (2); Protein modification > S-glutathionylation (56); Protein modification > hydroxylation (20)
